A KEGG organism pathway
Organism: Desulfomicrobium baculatum (Prokaryotes > Bacteria > Thermodesulfobacteriota > Desulfomicrobium)
Projected from a reference pathway through KEGG orthologs, so not all of it need apply to this organism.

## Reaction sequence 1
1. Chorismate => Anthranilate. Chorismate + Ammonia <=> Anthranilate + Pyruvate + H2O (R00985, EC 4.1.3.27). Catalysed by anthranilate synthase component I: Dbac_2812; anthranilate synthase component II: Dbac_2813. Alternatively: Chorismate + L-Glutamine <=> Anthranilate + Pyruvate + L-Glutamate (R00986, EC 4.1.3.27). Catalysed by anthranilate synthase component I: Dbac_2812; anthranilate synthase component II: Dbac_2813.
2. Anthranilate <=> N-(5-Phospho-D-ribosyl)anthranilate. N-(5-Phospho-D-ribosyl)anthranilate + Diphosphate <=> Anthranilate + 5-Phospho-alpha-D-ribose 1-diphosphate (R01073, EC 2.4.2.18). Catalysed by anthranilate phosphoribosyltransferase: Dbac_2814.
3. N-(5-Phospho-D-ribosyl)anthranilate <=> 1-(2-Carboxyphenylamino)-1-deoxy-D-ribulose 5-phosphate (R03509, EC 5.3.1.24). Catalysed by phosphoribosylanthranilate isomerase: Dbac_3336, Dbac_2816.
4. 1-(2-Carboxyphenylamino)-1-deoxy-D-ribulose 5-phosphate <=> Indoleglycerol phosphate. 1-(2-Carboxyphenylamino)-1-deoxy-D-ribulose 5-phosphate <=> Indoleglycerol phosphate + CO2 + H2O (R03508, EC 4.1.1.48). Catalysed by indole-3-glycerol phosphate synthase: Dbac_2815.
5. Indoleglycerol phosphate <=> L-Tryptophan. L-Serine + Indoleglycerol phosphate <=> L-Tryptophan + D-Glyceraldehyde 3-phosphate + H2O (R02722, EC 4.2.1.20). Catalysed by tryptophan synthase alpha chain: Dbac_2818; tryptophan synthase beta chain: Dbac_0961, Dbac_2817.

## Reaction sequence 2 (genes listed for only part of it)
1. Phosphoenolpyruvate + D-Erythrose 4-phosphate => 2-Dehydro-3-deoxy-D-arabino-heptonate 7-phosphate. Reaction R01826. No gene is listed for this step.
2. 2-Dehydro-3-deoxy-D-arabino-heptonate 7-phosphate => 3-Dehydroquinate. Reaction R03083. No gene is listed for this step.
3. 3-Dehydroquinate <=> 3-Dehydroshikimate. 3-Dehydroquinate <=> 3-Dehydroshikimate + H2O (R03084, EC 4.2.1.10). Catalysed by 3-dehydroquinate dehydratase II: Dbac_2481.
4. 3-Dehydroshikimate <=> Shikimate. Reaction R02413. No gene is listed for this step.
5. Shikimate => Shikimate 3-phosphate. ATP + Shikimate <=> ADP + Shikimate 3-phosphate (R02412, EC 2.7.1.71). Catalysed by shikimate kinase: Dbac_1377, Dbac_0517.
6. Shikimate 3-phosphate <=> 5-O-(1-Carboxyvinyl)-3-phosphoshikimate. Phosphoenolpyruvate + Shikimate 3-phosphate <=> Orthophosphate + 5-O-(1-Carboxyvinyl)-3-phosphoshikimate (R03460, EC 2.5.1.19). Catalysed by 3-phosphoshikimate 1-carboxyvinyltransferase: Dbac_2810.
7. 5-O-(1-Carboxyvinyl)-3-phosphoshikimate => Chorismate. 5-O-(1-Carboxyvinyl)-3-phosphoshikimate <=> Chorismate + Orthophosphate (R01714, EC 4.2.3.5). Catalysed by chorismate synthase: Dbac_2877.

## Reaction sequence 3
1. Chorismate <=> Prephenate (R01715, EC 5.4.99.5). Catalysed by chorismate mutase / prephenate dehydratase: Dbac_2809.
2. Prephenate <=> 3-(4-Hydroxyphenyl)pyruvate. Prephenate + NAD+ <=> 3-(4-Hydroxyphenyl)pyruvate + CO2 + NADH + H+ (R01728, EC 1.3.1.12). Catalysed by prephenate dehydrogenase: Dbac_2811.
3. 3-(4-Hydroxyphenyl)pyruvate <=> L-Tyrosine. L-Tyrosine + 2-Oxoglutarate <=> 3-(4-Hydroxyphenyl)pyruvate + L-Glutamate (R00734, EC 2.6.1.1, 2.6.1.9). Catalysed by aspartate aminotransferase: Dbac_2987, Dbac_2014; histidinol-phosphate aminotransferase: Dbac_0507; aspartate aminotransferase: Dbac_3303.

## Further reactions
Prephenate => Phenylpyruvate. Prephenate <=> Phenylpyruvate + H2O + CO2 (R01373, EC 4.2.1.51). Catalysed by chorismate mutase / prephenate dehydratase: Dbac_2809.
Phenylpyruvate <=> L-Phenylalanine. L-Phenylalanine + 2-Oxoglutarate <=> Phenylpyruvate + L-Glutamate (R00694, EC 2.6.1.1, 2.6.1.9). Catalysed by aspartate aminotransferase: Dbac_2987, Dbac_2014; histidinol-phosphate aminotransferase: Dbac_0507; aspartate aminotransferase: Dbac_3303.
L-Arogenate => L-Phenylalanine. L-Arogenate <=> L-Phenylalanine + H2O + CO2 (R00691, EC 4.2.1.51). Catalysed by chorismate mutase / prephenate dehydratase: Dbac_2809.
Indoleglycerol phosphate <=> Indole. Indoleglycerol phosphate <=> Indole + D-Glyceraldehyde 3-phosphate (R02340, EC 4.2.1.20). Catalysed by tryptophan synthase alpha chain: Dbac_2818; tryptophan synthase beta chain: Dbac_0961, Dbac_2817.
Indole => L-Tryptophan. L-Serine + Indole <=> L-Tryptophan + H2O (R00674, EC 4.2.1.20). Catalysed by tryptophan synthase alpha chain: Dbac_2818; tryptophan synthase beta chain: Dbac_0961, Dbac_2817.
6-Deoxy-5-ketofructose 1-phosphate + L-Aspartate 4-semialdehyde => 2-Amino-3,7-dideoxy-D-threo-hept-6-ulosonic acid. L-Aspartate 4-semialdehyde + 6-Deoxy-5-ketofructose 1-phosphate <=> 2-Amino-3,7-dideoxy-D-threo-hept-6-ulosonic acid + Hydroxypyruvaldehyde phosphate (R08568, EC 2.2.1.10). Catalysed by fructose-bisphosphate aldolase / 2-amino-3,7-dideoxy-D-threo-hept-6-ulosonate synthase: Dbac_2807.
2-Amino-3,7-dideoxy-D-threo-hept-6-ulosonic acid => 3-Dehydroquinate. 2-Amino-3,7-dideoxy-D-threo-hept-6-ulosonic acid + H2O + NAD+ <=> 3-Dehydroquinate + Ammonia + NADH + H+ (R08569, EC 1.4.1.24). Catalysed by 3-dehydroquinate synthase II: Dbac_2808.

The pathway described above: Phenylalanine, tyrosine and tryptophan biosynthesis - Desulfomicrobium baculatum
KEGG pathway dba00400
Class: Metabolism > Amino acid metabolism

## Modules complete in this genome
Tryptophan biosynthesis, chorismate => tryptophan (M00023)
